Organism: Chlamydomonas reinhardtii
Source: ChlamyCyc 9.0 (computationally predicted pathway/genome database)

Steps:
1. an acyl-CoA + sn-glycerol 3-phosphate => a 1-acyl-sn-glycerol 3-phosphate + coenzyme A (EC 2.3.1.15)
   enzyme: acyl-CoA:sn-glycerol-3-phosphate 1-O-acyltransferase, encoded by Cre06.g273250, Cre02.g143000; evidence: computational
2. an acyl-CoA + a 1-acyl-sn-glycerol 3-phosphate => a 1,2-diacyl-sn-glycerol 3-phosphate + coenzyme A (EC 2.3.1.51)
   enzyme: acyl-CoA:1-acyl-sn-glycerol-3-phosphate 2-O-acyltransferase, encoded by Cre09.g402404, Cre06.g289800, Cre01.g000300, Cre17.g738350, Cre09.g398289; evidence: computational
3. a 1,2-diacyl-sn-glycerol 3-phosphate + H2O => a 1,2-diacyl-sn-glycerol + phosphate (EC 3.1.3.4)
   enzyme: phosphatidate phosphatase, encoded by Cre16.g673553, Cre06.g295250, Cre12.g506600, Cre05.g230900, Cre03.g150050, Cre06.g272400; evidence: computational
   follows step 4
4. CTP + a 1,2-diacyl-sn-glycerol => CDP + a 1,2-diacyl-sn-glycerol 3-phosphate + H+ (EC 2.7.1.174)
   no enzyme is linked to this step in the database
5. 2 1,2-diacyl-sn-glycerol <=> a triacyl-sn-glycerol + a 2-acylglycerol (EC 2.3.1)
   enzyme: diacylglycerol transacylase, encoded by PDAT1 (Cre02.g106400); evidence: experimental, PMID 23012436
   follows step 3
6. a phosphatidylcholine [out] + a 1,2-diacyl-sn-glycerol [out] => a triacyl-sn-glycerol + a 1-acyl-sn-glycero-3-phosphocholine (EC 2.3.1.158)
   no enzyme is linked to this step in the database
   follows step 3
7. an acyl-CoA + a 1,2-diacyl-sn-glycerol => a triacyl-sn-glycerol + coenzyme A (EC 2.3.1.20)
   enzyme: acyl-CoA:diacylglycerol acyltransferase, encoded by Cre12.g557750, Cre01.g045903, Cre08.g377300, Cre08.g365950, Cre12.g521650, Cre03.g205050; evidence: computational
   follows step 3

Genes (25): Cre06.g273250, Cre02.g143000, Cre09.g402404, Cre06.g289800, Cre01.g000300, Cre17.g738350, Cre09.g398289, Cre16.g673553, Cre06.g295250, Cre12.g506600, Cre05.g230900, Cre03.g150050, Cre06.g272400, PDAT1, Cre12.g557750, Cre01.g045903, Cre08.g377300, Cre08.g365950, Cre12.g521650, Cre03.g205050, Cre06.g299050, Cre09.g386912, Cre02.g106400, Cre02.g079003, Cre02.g079050

Pathway name: diacylglycerol and triacylglycerol biosynthesis

Identifier: TRIGLSYN-PWY
Synonyms: triglyceride biosynthesis; Kennedy pathway; TAG biosynthesis
Pathway class: Fatty Acid and Lipid Biosynthesis
Evidence: computational

Summary:
Supporting evidence for this pathway in Chlamydomonas reinhardtii: This pathway is on the list of Common Viridiplantae Pathways (CVP) generated for the COMET project, which includes pathways that are thought to be present in all or most Viridiplantae species including algae. All UPP pathways are automatically imported into databases regardless of Pathologic predictions.

Summary from MetaCyc:

Triacylglycerol (TAG) is the major lipid reserve in plants and animals. The assembly of TAG occurs in the endoplasmic reticulum (ER). Four consecutive reactions are catalyzed by ER membrane bound enzymes. The two intermediates, phosphatidate and 1,2-diacylglycerol, are also substrates for the synthesis of membrane lipids glycosylglycerides and phosphoglycerides. Thus, the last step in the pathway, catalyzed by diacylglycerol acyltransferase, is the only dedicated step in triacylglycerol synthesis.

The traditional Kennedy pathway does not include the reaction (EC 2.3.1.158, PDAT) where phospholipid is utilized as the acyl donor in TAG formation. The role of the PDAT route in TAG biosynthesis was clearly shown in yeast [PMID 10829075]. PDAT activity in plants was demonstrated in a few oil seed plants including caster bean [PMID 10829075]. The caster bean seeds have a high content of ricinoleat in the seed oil. Ricinoleat and other unusual fatty acids are modified from acyl groups linked to phospholipids, and transferred to TAG afterwards. PDAT was proposed playing an important role in the last step. However, the contribution of PDAT to TAG biosynthesis in other plants is not clear. Overexpressing or knockout of the Arabidopsis PDAT had no effect on TAG biosynthesis [PMID 15247387, 15907694]. 

The well-coordinated regulation of lipid homeostasis in Saccharomyces cerevisiae is exemplified by the ooperation of two enzymes operating through catabolic and anabolic steps of triacylglycerol (TAG) metabolism. The formation of diacylglycerol, a precursor for TAG and phospholipid biosynthesis, is catalyzed both by the triacylglycerol lipase TGL4 [PMID 16135509] and phosphatidate phosphatase PAH1 [PMID 2542283], the former catalyzing the degradation of TAG and the latter forming DAG by dephosphorylation of phosphatidate (PA). Both enzymes are controlled in their activity by Cdk1/Cdc28-dependent phosphorylation, with TGL4 being phosphorylated (activated) and PAH1 being phosphorylated (deactivated) at different times in the cell cycle [PMID 19150427]. The interaction of two enzymes involved in different metabolic events of TAG metabolism which are controlled by the same cyclin-dependent kinase ensures a steady and regulated flow of precursors for membrane phospholipid synthesis highlighting the importance of TAG homeostasis in the critical phase of cell growth in yeast [PMID 22910056].

A third route forming TAG may also exist. Diacylglycerol transacylase activity was detected in plant as well as in animal [PMID 8473321]. It catalyzes the formation of one molecule TAG and one molecule monoacylglycerol from two molecules of diacylglycerol.

The constitution of different species of saturated and unsaturated fatty acids at the sn-1, sn-2, and sn-3 positions of the glycerol backbone varies among different plants, and is determined by substrate specificities of the three acyltransferases involved in this pathway. The composition of distinct fatty acids in TAG determines the quality and property of lipids of different plants, and also contributes to cold temperature sensitivity of different plants.
